L-arginine degradation via ADI pathway in Aeromonas hydrophila subsp. hydrophila ATCC 7966

Class: Amino-acid degradation. Proteins placed by automatic annotation (unreviewed entries).

Sub-pathway: carbamoyl phosphate from L-arginine
Step 1 of 2: arginine deiminase (EC 3.5.3.6). Genes: arcA-2 (AHA_4093, A0KQG6)
  L-arginine + H2O = L-citrulline + NH4(+) [RHEA:19597]
